Organism: Gossypium raimondii

Inferred computationally, by protein orthology, from the curated rice pathway; names of forms and residue numbers follow that pathway's proteins.

Steps (the source gives no order; links and order are inferred where one step's product is used by another):

(1) Expression of CRL6
Outputs: LOC105763070
Location: nucleoplasm
Next: step 2

(2) Expression of IAA6
Outputs: Homologues of OsIAA18 - Auxin-responsive Aux/IAA gene family member (LOC_OS05G44810)
Location: nucleoplasm
Activated by: LOC105763070
Where:
  Homologues of OsIAA18 - Auxin-responsive Aux/IAA gene family member (LOC_OS05G44810) = any of LOC105774332, LOC105769477, LOC105777333

(3) Expression of FSM
Outputs: Homologues of FSM
Location: nucleoplasm
Where:
  Homologues of FSM = any of LOC105788305, LOC105785356

Participating genes (6): LOC105763070, LOC105769477, LOC105774332, LOC105777333, LOC105785356, LOC105788305

These steps make up the pathway: Crown root development
Plant Reactome R-GRA-9030680

Part of: Root structure development